Choline biosynthesis III

Organism: Setaria italica
Source: Plant Reactome R-SIT-1119276; GO: choline biosynthetic process (GO:0042425)

Inferred computationally, by protein orthology, from the curated rice pathway; names of forms and residue numbers follow that pathway's proteins.

Parent pathway: Fatty acid and lipid metabolism

Steps in order:

Step 1. phosphoryl-choline+CTP->CDP-choline+diphosphate
Inputs: ChoP + CTP
Outputs: CDP-Cho + PPi
Location: cytosol
Catalysed by: choline-phosphate cytidylyltransferase, choline-phosphate cytidylyltransferase activity (EC 2.7.7.15)
Where:
  ChoP = phosphocholine
  CDP-Cho = CDP-choline
  choline-phosphate cytidylyltransferase = any of LOC101785003, LOC101758092, LOC101753030
Follows, from another pathway: Choline biosynthesis I
Leads to: step 2

Step 2. CDP-choline+1,2-diacylglycerol->phosphatidylcholine+CMP
Inputs: DAG + CDP-Cho
Outputs: PC + CMP
Location: cytosol
Catalysed by: Diacylglycerol cholinephosphotransferase, diacylglycerol cholinephosphotransferase activity (EC 2.7.8.2)
Where:
  DAG = 1,2-diacyl-sn-glycerol
  PC = 1,2-diacyl-sn-glycero-3-phosphocholine
  CMP = cytidine 5'-monophosphate(2-)
  Diacylglycerol cholinephosphotransferase = any of LOC101753969, LOC101757688
Leads to: step 3

Step 3. phosphatidylcholine+H2O->choline+1,2-diacylglycerol-3-phosphate
Inputs: PC [cytosol] + H2O
Outputs: PA [cytosol] + Cho [cytosol]
Catalysed by: phospholipase D [cytosol], D-type glycerophospholipase activity (EC 3.1.4.4)
Where:
  PA = phosphatidate(2-)
  Cho = choline
  phospholipase D = any of LOC101759004, LOC101762026, LOC101772711, LOC101770418, LOC101772618, LOC101758031, LOC101767580, PLDalpha1

Members (13): LOC101753030, LOC101753969, LOC101757688, LOC101758031, LOC101758092, LOC101759004, LOC101762026, LOC101767580, LOC101770418, LOC101772618, LOC101772711, LOC101785003, PLDalpha1